# Lipid metabolism > lipid degradation > fatty acid degradation > core beta-oxidation > acyl CoA oxidase (ACX)

Organism: Digitaria exilis
Source: MapMan bin assignment (PLAZA 5.0)

Genes assigned to this bin (9):
- DexiUA01G0006950
- Dexi3B01G0029910
- Dexi4A01G0016020
- DexiUA01G0019220
- Dexi3A01G0012620
- Dexi3A01G0012630
- Dexi3B01G0012810
- DexiUA01G0011390
- Dexi3A01G0028820

Identifier: 5.7.3.2.1
Parent bin: Lipid metabolism > lipid degradation > fatty acid degradation > core beta-oxidation
